2015348.3 (emmamglass/ProbioticsAndWomensHealth): Fluorobenzoate degradation
Organism: Burkholderia aenigmatica
14 reactions and 22 genes.
The model file names no subsystems; reactions are grouped by the subsystem or pathway that their identifiers have in BiGG, VMH, KEGG or MetaCyc, so a group may be only a fragment of its pathway.
Gene identifiers with a prefix, such as bur:Bcep18194_C7069, appear to be sequence matches in KEGG and can belong to other species.

1. 5-fluoromuconolactone lactonohydrolase, EC 3.1.1.45
   5-Fluoromuconolactone + H2O ⇌ F- + 2 H+ + Maleylacetate  (cytosol)
   Genes: bur:Bcep18194_C7069 or bop:AXW83_05005 or bcep:APZ15_04945 or bxe:Bxe_A3568 or mtai:Mtai_v1c03880 or bcon:NL30_07825 or dpg:DESPIGER_0862 or llu:AKJ09_01258 or bceo:I35_7886

2. 4-fluoromuconolactone lactonohydrolase, EC 3.1.1.45
   4-Fluoromuconolactone + H2O ⇌ 2 H+ + F- + Maleylacetate  (cytosol)
   Genes: bur:Bcep18194_C7069 or bop:AXW83_05005 or bcep:APZ15_04945 or bxe:Bxe_A3568 or mtai:Mtai_v1c03880 or bcon:NL30_07825 or dpg:DESPIGER_0862 or llu:AKJ09_01258 or bceo:I35_7886

3. 2-maleylacetate:NAD+ oxidoreductase, EC 1.3.1.32
   2-Bromomaleylacetate + NADH ⇌ NAD + HBr + Maleylacetate  (cytosol)
   Genes: bur:Bcep18194_B2737 or bur:Bcep18194_A4484

4. 4-fluoromuconolactone lyase (decyclizing), EC 5.5.1.1
   4-Fluoromuconolactone → H+ + 3-Fluoro-cis,cis-muconate  (cytosol)
   Genes: bur:Bcep18194_B2328 or bur:Bcep18194_C7044

5. 4-fluorocatechol:oxygen 1,2-oxidoreductase, EC 1.13.11.1
   4-Fluorocatechol + O2 ⇌ 3-Fluoro-cis,cis-muconate + 2 H+  (cytosol)
   Genes: bcon:NL30_21780 or bcon:NL30_37470

6. 4-fluorobenzoate,NADH:oxygen oxidoreductase (1,2-hydroxylating), EC 1.14.12.10
   4-Fluorobenzoate + NADH + O2 + H+ ⇌ 4-Fluorocyclohexadiene-cis,cis-1,2-diol-1-carboxylate + NAD  (cytosol)
   Genes: bur:Bcep18194_C7046 or bcep:APZ15_36350 or rhod:AOT96_33400 or afq:AFA_00300 or rhu:A3Q40_00994 or bur:Bcep18194_C7047

7. 4-Fluorocyclohexadiene-Cis,Cis-1,2-Diol-1-Carboxylate:Nad+Oxidoreductase (Decarboxylating), EC 1.3.1.25
   4-Fluorocyclohexadiene-cis,cis-1,2-diol-1-carboxylate + NAD ⇌ NADH + CO2 + 4-Fluorocatechol  (cytosol)
   Genes: bcon:NL30_37450

8. 5-Fluorocyclohexadiene-Cis,Cis-1,2-Diol-1-Carboxylate:Nad+Oxidoreductase (Decarboxylating), EC 1.3.1.25
   5-Fluorocyclohexadiene-cis,cis-1,2-diol-1-carboxylate + NAD ⇌ NADH + CO2 + 4-Fluorocatechol  (cytosol)
   Genes: bcon:NL30_37450

9. 2-fluorobenzoate,NADH:oxygen oxidoreductase (1,2-hydroxylating), EC 1.14.12.10
   2-Fluorobenzoate + NADH + O2 + H+ ⇌ 2-Fluorocyclohexadiene-cis,cis-1,2-diol-1-carboxylate + NAD  (cytosol)
   Genes: bur:Bcep18194_C7046 or bcep:APZ15_36350 or rhod:AOT96_33400 or afq:AFA_00300 or rhu:A3Q40_00994 or bur:Bcep18194_C7047

10. 3-fluorobenzoate,NADH:oxygen oxidoreductase (1,2-hydroxylating), EC 1.14.12.10
   3-Fluorobenzoate + NADH + O2 + H+ ⇌ 3-Fluorocyclohexadiene-cis,cis-1,2-diol-1-carboxylate + NAD  (cytosol)
   Genes: bur:Bcep18194_C7046 or bcep:APZ15_36350 or rhod:AOT96_33400 or afq:AFA_00300 or rhu:A3Q40_00994 or bur:Bcep18194_C7047

11. 3-Fluorocyclohexadiene-Cis,Cis-1,2-Diol-1-Carboxylate:Nad+Oxidoreductase (Decarboxylating), EC 1.3.1.25
   3-Fluorocyclohexadiene-cis,cis-1,2-diol-1-carboxylate + NAD ⇌ 3-Fluorocatechol + NADH + CO2  (cytosol)
   Genes: bcon:NL30_37450

12. 3-fluorocatechol:oxygen 1,2-oxidoreductase, EC 1.13.11.1
   3-Fluorocatechol + O2 ⇌ 2-Fluoro-cis,cis-muconate + 2 H+  (cytosol)
   Genes: bcon:NL30_21780 or bcon:NL30_37470

13. 2-fluorobenzoate,NADH:oxygen oxidoreductase (1,2-hydroxylating), EC 1.14.12.10
   NADH + O2 + H+ + 2-Fluorobenzoate ⇌ 6-Fluorocyclohexadiene-cis,cis-1,2-diol-1-carboxylate + NAD  (cytosol)
   Genes: bur:Bcep18194_C7046 or bcep:APZ15_36350 or rhod:AOT96_33400 or afq:AFA_00300 or rhu:A3Q40_00994 or bur:Bcep18194_C7047

14. 3-fluorobenzoate,NADH:oxygen oxidoreductase (1,2-hydroxylating), EC 1.14.12.10
   NADH + O2 + H+ + 3-Fluorobenzoate ⇌ 5-Fluorocyclohexadiene-cis,cis-1,2-diol-1-carboxylate + NAD  (cytosol)
   Genes: bur:Bcep18194_C7046 or bcep:APZ15_36350 or rhod:AOT96_33400 or afq:AFA_00300 or rhu:A3Q40_00994 or bur:Bcep18194_C7047

Genes: bur:Bcep18194_C7069, bop:AXW83_05005, bcep:APZ15_04945, bxe:Bxe_A3568, mtai:Mtai_v1c03880, bcon:NL30_07825, dpg:DESPIGER_0862, llu:AKJ09_01258, bceo:I35_7886, bcon:NL30_21780, bcon:NL30_37470, bur:Bcep18194_B2328, bur:Bcep18194_C7044, bcon:NL30_37450, bur:Bcep18194_C7046, bcep:APZ15_36350, rhod:AOT96_33400, afq:AFA_00300, rhu:A3Q40_00994, bur:Bcep18194_C7047, bur:Bcep18194_B2737, bur:Bcep18194_A4484